L-proline biosynthesis in Xenorhabdus ishibashii

Class: Amino-acid biosynthesis. Proteins placed by automatic annotation (unreviewed entries).

Sub-pathway: L-glutamate 5-semialdehyde from L-glutamate
Step 1 of 2: glutamate 5-kinase (EC 2.7.2.11). Genes: proB (Xish_02659, A0A2D0KJC9)
  L-glutamate + ATP = L-glutamyl 5-phosphate + ADP [RHEA:14877]
Step 2 of 2: glutamate-5-semialdehyde dehydrogenase (EC 1.2.1.41). Genes: proA (Xish_02660, A0A2D0KJ20)
  L-glutamate 5-semialdehyde + phosphate + NADP(+) = L-glutamyl 5-phosphate + NADPH + H(+) [RHEA:19541]

Sub-pathway: L-proline from L-glutamate 5-semialdehyde
Step 1 of 1: pyrroline-5-carboxylate reductase (EC 1.5.1.2). Genes: proC (Xish_02613, A0A2D0KIV9)
  L-proline + NAD(+) = (S)-1-pyrroline-5-carboxylate + NADH + 2 H(+) [RHEA:14105]
  L-proline + NADP(+) = (S)-1-pyrroline-5-carboxylate + NADPH + 2 H(+) [RHEA:14109]
